Regulon: evm.TU.supercontig_2586.1 targets
Species: Carica papaya
Database: PlantRegMap
Method: promoter scan with the factor's binding motif, no further support

Genes with the motif in their promoter (325):
evm.TU.supercontig_130.23, evm.TU.supercontig_26.53, evm.TU.supercontig_87.115, evm.TU.supercontig_106.57, evm.TU.supercontig_195.5, evm.TU.supercontig_13.198, evm.TU.supercontig_42.168, evm.TU.supercontig_21.181, evm.TU.supercontig_142.57, evm.TU.supercontig_79.8, evm.TU.supercontig_8968.1, evm.TU.supercontig_129.38, evm.TU.supercontig_109.34, evm.TU.supercontig_327.5, evm.TU.supercontig_1802.2, evm.TU.supercontig_42.100, evm.TU.supercontig_6.385, evm.TU.supercontig_39.78, evm.TU.supercontig_164.8, evm.TU.contig_39404, evm.TU.supercontig_5.128, evm.TU.supercontig_21.26, evm.TU.supercontig_55.133, evm.TU.supercontig_3060.1, evm.TU.supercontig_83.29,
evm.TU.supercontig_363.2, evm.TU.supercontig_146.9, evm.TU.supercontig_36.157, evm.TU.supercontig_300.4, evm.TU.supercontig_60.10, evm.TU.supercontig_10.115, evm.TU.supercontig_30.40, evm.TU.supercontig_173.12, evm.TU.supercontig_21.202, evm.TU.contig_45157, evm.TU.supercontig_235.20, evm.TU.supercontig_35.77, evm.TU.supercontig_12.198, evm.TU.supercontig_158.5, evm.TU.supercontig_79.20, gevm.TU.contig_27553.2, evm.TU.supercontig_40.32, evm.TU.supercontig_9.83, evm.TU.supercontig_7.173, evm.TU.contig_32795, evm.TU.supercontig_9.3, evm.TU.supercontig_209.23, evm.TU.contig_39806, evm.TU.supercontig_130.69, evm.TU.supercontig_40.86,
evm.TU.supercontig_3.304, evm.TU.supercontig_59.15, evm.TU.supercontig_26.71, evm.TU.supercontig_46.74, evm.TU.supercontig_43.153, evm.TU.supercontig_59.9, evm.TU.supercontig_61.55, evm.TU.supercontig_229.16, evm.TU.supercontig_63.15, evm.TU.supercontig_776.1, evm.TU.supercontig_235.12, evm.TU.contig_34455, evm.TU.contig_35313, evm.TU.supercontig_70.69, evm.TU.contig_33382, evm.TU.supercontig_80.95, evm.TU.supercontig_55.177, evm.TU.supercontig_6.353, evm.TU.supercontig_52.12, evm.TU.supercontig_269.2, evm.TU.contig_32310, evm.TU.supercontig_19.250, evm.TU.supercontig_13.249, evm.TU.supercontig_87.114, evm.TU.supercontig_6.289,
evm.TU.supercontig_7.227, evm.TU.supercontig_8.28, evm.TU.supercontig_75.76, evm.TU.supercontig_30.45, evm.TU.supercontig_85.78, evm.TU.supercontig_14.193, evm.TU.contig_47404, evm.TU.supercontig_82.35, evm.TU.supercontig_91.51, evm.TU.supercontig_19.119, evm.TU.supercontig_85.86, evm.TU.supercontig_263.23, evm.TU.supercontig_48.167, evm.TU.supercontig_106.56, evm.TU.supercontig_33.164, evm.TU.supercontig_69.51, evm.TU.supercontig_76.57, evm.TU.supercontig_108.78, evm.TU.supercontig_81.52, evm.TU.contig_43827, evm.TU.contig_39738, evm.TU.supercontig_148.27, evm.TU.supercontig_148.26, evm.TU.supercontig_11.7, evm.TU.supercontig_547.1,
evm.TU.supercontig_104.6, evm.TU.supercontig_142.50, evm.TU.supercontig_4.14, evm.TU.supercontig_1.36, evm.TU.supercontig_7.7, evm.TU.supercontig_24.47, evm.TU.supercontig_32.136, evm.TU.supercontig_42.99, evm.TU.supercontig_932.2, evm.TU.supercontig_181.25, evm.TU.contig_45109, evm.TU.supercontig_6.325, evm.TU.supercontig_18.62, evm.TU.supercontig_1123.2, evm.TU.supercontig_40.104, evm.TU.supercontig_185.10, evm.TU.supercontig_190.33, evm.TU.supercontig_675.1, evm.TU.supercontig_47.61, evm.TU.supercontig_84.53, evm.TU.supercontig_19.177, evm.TU.supercontig_57.18, evm.TU.supercontig_97.31, evm.TU.supercontig_235.10, evm.TU.supercontig_62.63,
evm.TU.supercontig_148.9, evm.TU.supercontig_12.204, evm.TU.supercontig_40.16, evm.TU.supercontig_64.39, evm.TU.supercontig_33.171, evm.TU.supercontig_21.108, evm.TU.supercontig_59.106, evm.TU.supercontig_9.190, evm.TU.supercontig_81.148, evm.TU.supercontig_89.57, evm.TU.supercontig_9.169, evm.TU.supercontig_1950.1, evm.TU.contig_36103, evm.TU.contig_32339, evm.TU.supercontig_123.15, evm.TU.supercontig_81.122, evm.TU.supercontig_31.104, evm.TU.supercontig_3.20, evm.TU.supercontig_81.149, evm.TU.supercontig_17.84, evm.TU.supercontig_8.320, evm.TU.supercontig_114.23, evm.TU.supercontig_10.25, evm.TU.supercontig_3.443, evm.TU.supercontig_30.16,
evm.TU.supercontig_9.206, evm.TU.supercontig_23.52, evm.TU.contig_35461, evm.TU.supercontig_18.26, evm.TU.supercontig_21.55, evm.TU.supercontig_36.72, evm.TU.contig_45989, evm.TU.supercontig_34.98, evm.TU.supercontig_25.77, evm.TU.supercontig_69.2, evm.TU.supercontig_116.27, evm.TU.supercontig_44.18, evm.TU.supercontig_209.30, evm.TU.supercontig_155.7, evm.TU.supercontig_107.10, evm.TU.supercontig_95.10, evm.TU.supercontig_14.253, evm.TU.supercontig_1110.1, evm.TU.supercontig_119.25, evm.TU.contig_31100, evm.TU.supercontig_26.109, evm.TU.supercontig_263.6, evm.TU.supercontig_26.174, evm.TU.supercontig_128.61, evm.TU.supercontig_148.16,
evm.TU.supercontig_112.57, evm.TU.supercontig_26.6, evm.TU.supercontig_33.3, evm.TU.supercontig_263.28, evm.TU.supercontig_18.115, evm.TU.supercontig_2226.1, evm.TU.supercontig_198.44, evm.TU.supercontig_5.88, evm.TU.contig_38313, evm.TU.supercontig_211.22, evm.TU.supercontig_42.119, evm.TU.supercontig_129.6, evm.TU.supercontig_5007.2, evm.TU.supercontig_977.3, evm.TU.supercontig_3.366, evm.TU.supercontig_99.35, evm.TU.contig_40876, evm.TU.supercontig_84.3, evm.TU.supercontig_107.52, evm.TU.supercontig_8.29, evm.TU.supercontig_8.134, evm.TU.contig_32646, evm.TU.supercontig_50.142, evm.TU.supercontig_21.172, evm.TU.contig_45182,
evm.TU.supercontig_119.4, evm.TU.supercontig_200.4, evm.TU.supercontig_87.46, evm.TU.supercontig_15.126, evm.TU.supercontig_15.125, evm.TU.supercontig_48.206, evm.TU.supercontig_12.94, evm.TU.supercontig_188.15, evm.TU.supercontig_8.275, evm.TU.supercontig_46.91, evm.TU.supercontig_6.199, evm.TU.supercontig_85.31, evm.TU.supercontig_65.115, evm.TU.supercontig_1973.2, evm.TU.supercontig_3.228, evm.TU.supercontig_14.142, evm.TU.supercontig_97.48, evm.TU.supercontig_171.11, evm.TU.supercontig_57.78, gevm.TU.contig_31884.2, evm.TU.supercontig_6.326, evm.TU.supercontig_8.133, evm.TU.supercontig_157.45, evm.TU.contig_45133, evm.TU.supercontig_3016.1,
evm.TU.supercontig_12.16, evm.TU.supercontig_6.270, evm.TU.supercontig_8.204, evm.TU.supercontig_23.9, evm.TU.supercontig_28.81, evm.TU.supercontig_37.40, evm.TU.supercontig_149.15, evm.TU.supercontig_24.95, evm.TU.supercontig_67.23, evm.TU.supercontig_17.164, evm.TU.supercontig_59.12, evm.TU.supercontig_19.87, evm.TU.supercontig_73.41, evm.TU.supercontig_99.12, gevm.TU.contig_30366.1, evm.TU.contig_37010, evm.TU.supercontig_95.40, evm.TU.supercontig_75.20, evm.TU.supercontig_155.13, gevm.TU.contig_33129.1, evm.TU.supercontig_124.9, evm.TU.supercontig_1.244, evm.TU.supercontig_24.75, evm.TU.contig_38580, evm.TU.supercontig_42.156,
evm.TU.supercontig_70.66, evm.TU.supercontig_202.2, evm.TU.supercontig_71.35, evm.TU.supercontig_3.113, gevm.TU.contig_28770.3, evm.TU.supercontig_70.68, evm.TU.supercontig_17.65, evm.TU.supercontig_18.230, evm.TU.supercontig_201.8, evm.TU.supercontig_92.82, evm.TU.contig_34989, evm.TU.supercontig_90.32, evm.TU.supercontig_211.24, evm.TU.contig_35370, evm.TU.supercontig_15.107, evm.TU.supercontig_73.2, evm.TU.supercontig_6.218, evm.TU.supercontig_37.112, evm.TU.supercontig_60.32, evm.TU.supercontig_99.34, gevm.TU.contig_32558.1, evm.TU.supercontig_90.42, evm.TU.supercontig_87.41, evm.TU.supercontig_132.38, evm.TU.supercontig_10.56,
evm.TU.supercontig_6.269, evm.TU.supercontig_107.53, evm.TU.supercontig_74.66, evm.TU.supercontig_752.2, evm.TU.supercontig_56.34, evm.TU.supercontig_34.137, evm.TU.supercontig_109.31, evm.TU.supercontig_62.114, evm.TU.supercontig_1026.1, evm.TU.supercontig_59.6, evm.TU.supercontig_1.40, evm.TU.contig_30763, evm.TU.supercontig_19.52, evm.TU.supercontig_89.44, evm.TU.supercontig_157.32, evm.TU.supercontig_51.95, evm.TU.supercontig_211.5, evm.TU.supercontig_71.55, evm.TU.supercontig_19.197, gevm.TU.contig_34179.2, evm.TU.supercontig_96.14, evm.TU.supercontig_20.128, evm.TU.supercontig_50.138, evm.TU.supercontig_1.189, evm.TU.supercontig_131.36,
evm.TU.supercontig_33.4, evm.TU.supercontig_7.154, evm.TU.supercontig_9.339, evm.TU.supercontig_52.128, evm.TU.supercontig_3.114, evm.TU.supercontig_61.4, evm.TU.supercontig_996.2, evm.TU.supercontig_363.1, evm.TU.supercontig_81.156, evm.TU.supercontig_174.6, evm.TU.supercontig_4.126, evm.TU.supercontig_35.15, evm.TU.supercontig_2.65, evm.TU.supercontig_123.33, evm.TU.supercontig_26.108, evm.TU.supercontig_14.184, evm.TU.supercontig_85.56, evm.TU.supercontig_12.17, evm.TU.supercontig_47.77, evm.TU.supercontig_149.2, evm.TU.supercontig_3.352, evm.TU.supercontig_19.249, gevm.TU.contig_31610.1, evm.TU.supercontig_211.16, evm.TU.supercontig_4.136
